# Protein export - Agromyces larvae
KEGG pathway alav03060
Organism: Agromyces larvae (Prokaryotes > Bacteria > Actinomycetota > Agromyces)
Projected from a reference pathway through KEGG orthologs, so not all of it need apply to this organism.
Class: Genetic Information Processing > Folding, sorting and degradation

The protein export is the active transport of proteins from the cytoplasm to the exterior of the cell, or to the periplasmic compartment in Gram-negative bacteria. The sec dependent pathway is the general protein export system that transports newly synthesized proteins into or across the cell membrane. The translocation channel is formed from a conserved trimeric membrane protein complex, called the Sec61/SecY complex. The twin-arginine translocation (Tat) pathway is another protein transport system that transports folded proteins in bacteria, archaea, and chloroplasts. Many Tat systems comprise three functionally different membrane proteins, TatA, TatB, and TatC, but TatA and TatE seem to have overlapping functions, with TatA having by far the more important role.

Genes:
  secY (MTO99_10415): preprotein translocase subunit SecY [K03076]
  secE (MTO99_17400): preprotein translocase subunit SecE [K03073]
  secG (MTO99_05200): preprotein translocase subunit SecG [K03075]
  secD (MTO99_05525): protein translocase subunit SecD [K03072]
  secF (MTO99_05520): protein translocase subunit SecF [K03074]
  yajC (MTO99_05530): preprotein translocase subunit YajC [K03210]
  yidC (MTO99_14585): membrane protein insertase YidC [K03217]
  yidC (MTO99_15920): membrane protein insertase YidC [K03217]
  secA (MTO99_01715): preprotein translocase subunit SecA [K03070; EC 7.4.2.8]
  ffh (MTO99_06395): signal recognition particle protein [K03106; EC 3.6.5.4]
  ftsY (MTO99_06405): signal recognition particle-docking protein FtsY [K03110]
  tatA (MTO99_04720): twin-arginine translocase TatA/TatE family subunit [K03116]
  MTO99_07685: twin-arginine translocase TatA/TatE family subunit [K03117]
  tatC (MTO99_04715): twin-arginine translocase subunit TatC [K03118]
  lepB (MTO99_06255): signal peptidase I [K03100; EC 3.4.21.89]
  lspA (MTO99_03600): signal peptidase II [K03101; EC 3.4.23.36]
  MTO99_12890: signal peptidase II [K03101; EC 3.4.23.36]
  MTO99_16845: signal peptidase I [K13280; EC 3.4.21.89]
  MTO99_03950: signal peptidase I [K13280; EC 3.4.21.89]
